# Xylene degradation - Candidatus Nitrospira inopinata
KEGG pathway nio00622
Organism: Candidatus Nitrospira inopinata (Prokaryotes > Bacteria > Nitrospirota > Nitrospira)
Derived from the reference map by orthology, which does not show that the pathway is active here.
Class: Metabolism > Xenobiotics biodegradation and metabolism

## Reactions
* 4-Methylcatechol => 2-Hydroxy-5-methyl-cis,cis-muconic semialdehyde. 4-Methylcatechol + Oxygen <=> 2-Hydroxy-5-methyl-cis,cis-muconic semialdehyde (R05295, EC 1.13.11.2). Catalysed by catechol 2,3-dioxygenase: NITINOP_0173.
* 2,3-Dihydroxytoluene => 2-Hydroxy-6-keto-2,4-heptadienoate. 2,3-Dihydroxytoluene + Oxygen <=> 2-Hydroxy-6-keto-2,4-heptadienoate (R04089, EC 1.13.11.2). Catalysed by catechol 2,3-dioxygenase: NITINOP_0173.
